Organism: Drosophila melanogaster

Inferred computationally, by protein orthology, from the curated human pathway; names of forms and residue numbers follow that pathway's proteins.

Steps (the source gives no order):

Step 1. Syndecan-4:PI(4,5)P2 binds PKC alpha:DAG
Reaction: Protein Kinase C, alpha type: DAG + Syndecan-4:PI(4,5)P2 → Syndecan-4:PI(4,5)P2:Protein kinase C, alpha type:DAG
Location: plasma membrane
Where:
  Protein Kinase C, alpha type: DAG = complex of Homologues of PRKCA, DAG
  Homologues of PRKCA = any of PRKCA (Pkc53E), PRKCA (inaC)
  DAG = 1,2-diacyl-sn-glycerol
  Syndecan-4:PI(4,5)P2 = complex of PIP2, HS(1)-SDC4
  PIP2 = 1-phosphatidyl-1D-myo-inositol 4,5-bisphosphate(5-)
  HS(1)-SDC4: with O-xylosyl-L-serine
  Syndecan-4:PI(4,5)P2:Protein kinase C, alpha type:DAG = complex of Protein Kinase C, alpha type: DAG, Syndecan-4:PI(4,5)P2
PMID: 9115237, 15774861, 20083849, 18753130, 17097330, 14670076, 9582338, 9553124

Step 2. Syndecan-1 binds Integrins alpha2beta1, (alpha6beta4)
Reaction: HS(1)-SDC1 + Integrin alpha2beta1, (alpha6beta4) → Syndecan-1:Integrin alpha2beta1 (alpha6beta4)
Location: plasma membrane
Where:
  HS(1)-SDC1: with O-xylosyl-L-serine
  Integrin alpha2beta1, (alpha6beta4) = any of ITGA2:ITGB1, Integrin alphaVbeta3, Integrin alphaVbeta5, Integrin alpha6beta4
  ITGA2:ITGB1 = complex of Homologues of ITGA2, mys(21-798)
  Homologues of ITGA2 = any of scb(30-1181), mew(30-1181), ItgaPS4(30-1181), ItgaPS5(30-1181)
  Integrin alphaVbeta3 = complex of if(31-1048), Homologues of ITGB3
  Homologues of ITGB3 = any of mys(27-788), Itgbn(27-788)
  Integrin alphaVbeta5 = complex of if(31-1048), Homologues of ITGB5
  Homologues of ITGB5 = any of mys(24-799), Itgbn(24-799)
  Integrin alpha6beta4 = complex of mew(24-1130), Homologues of ITGB4
  Homologues of ITGB4 = any of mys(28-1822), Itgbn(28-1822)
  Syndecan-1:Integrin alpha2beta1 (alpha6beta4) = complex of HS(1)-SDC1, Integrin alpha2beta1, (alpha6beta4)
PMID: 11585825, 15774861, 18657535, 16945929, 11923257, 17314405, 20181947, 17097330, 16720645, 15479743, 23375101, 11160142

Step 3. Syndecans 2, (4) bind TGFB1
Reaction: dpp(279-390) [extracellular region] + HS(1)-SDC2 [plasma membrane] → Syndecans 2, (4):TGFB1 [plasma membrane]
Where:
  HS(1)-SDC2: with O-xylosyl-L-serine
  Syndecans 2, (4):TGFB1 = complex of dpp(279-390), HS(1)-SDC2
PMID: 15774861, 14976204, 22203420, 17097330, 12975610, 16253987, 7592855

Participating genes (11): ItgaPS4, ItgaPS5, Itgbn, Pkc53E, Sdc, dpp, if, inaC, mew, mys, scb

These steps make up the pathway: Syndecan interactions
Reactome R-DME-3000170

Part of: Non-integrin membrane-ECM interactions

PMID: 15774861, 20565253, 17097330, 22203420, 14744776, 16253987, 7592855, 9565572, 9169435